A KEGG organism pathway
Organism: Microvirga ossetica (Prokaryotes > Bacteria > Alphaproteobacteria > Microvirga)
Projected from a reference pathway through KEGG orthologs, so not all of it need apply to this organism.

Reaction sequence 1
(1) Acetyl-[acyl-carrier protein] + Malonyl-[acyl-carrier protein] => Acetoacetyl-[acp]. Acetyl-[acyl-carrier protein] + Malonyl-[acyl-carrier protein] <=> Acetoacetyl-[acp] + CO2 + Acyl-carrier protein (R04355, EC 2.3.1.179, 2.3.1.41). Catalysed by 3-oxoacyl-[acyl-carrier-protein] synthase I: BB934_12475; 3-oxoacyl-[acyl-carrier-protein] synthase II: BB934_22685, BB934_13325, BB934_13330.
(2) Acetoacetyl-[acp] <=> (3R)-3-Hydroxybutanoyl-[acyl-carrier protein]. (3R)-3-Hydroxybutanoyl-[acyl-carrier protein] + NADP+ <=> Acetoacetyl-[acp] + NADPH + H+ (R04533, EC 1.1.1.100). Catalysed by 3-oxoacyl-[acyl-carrier protein] reductase: BB934_15165, BB934_22675, BB934_16705, BB934_34420, BB934_43695, BB934_40050, BB934_36150, fabG (BB934_22525), BB934_13335, BB934_40350.
(3) (3R)-3-Hydroxybutanoyl-[acyl-carrier protein] <=> But-2-enoyl-[acyl-carrier protein]. (3R)-3-Hydroxybutanoyl-[acyl-carrier protein] <=> But-2-enoyl-[acyl-carrier protein] + H2O (R04428, EC 4.2.1.59). Catalysed by 3-hydroxyacyl-[acyl-carrier protein] dehydratase / trans-2-decenoyl-[acyl-carrier protein] isomerase: BB934_12470; 3-hydroxyacyl-[acyl-carrier-protein] dehydratase: BB934_27200, BB934_13320.
(4) But-2-enoyl-[acyl-carrier protein] <=> Butyryl-[acp]. Butyryl-[acp] + NAD+ <=> But-2-enoyl-[acyl-carrier protein] + NADH + H+ (R04429, EC 1.3.1.9). Catalysed by enoyl-[acyl-carrier protein] reductase I: BB934_24245, BB934_05545, BB934_12480. Alternatively: Butyryl-[acp] + NADP+ <=> But-2-enoyl-[acyl-carrier protein] + NADPH + H+ (R04430, EC 1.3.1.10). Catalysed by enoyl-[acyl-carrier protein] reductase I: BB934_24245, BB934_05545, BB934_12480.
(5) Butyryl-[acp] + Malonyl-[acyl-carrier protein] => 3-Oxohexanoyl-[acp]. Butyryl-[acp] + Malonyl-[acyl-carrier protein] <=> 3-Oxohexanoyl-[acp] + CO2 + Acyl-carrier protein (R04952, EC 2.3.1.179, 2.3.1.41). Catalysed by 3-oxoacyl-[acyl-carrier-protein] synthase I: BB934_12475; 3-oxoacyl-[acyl-carrier-protein] synthase II: BB934_22685, BB934_13325, BB934_13330.
(6) 3-Oxohexanoyl-[acp] <=> (3R)-3-Hydroxyhexanoyl-[acyl-carrier protein]. (3R)-3-Hydroxyhexanoyl-[acyl-carrier protein] + NADP+ <=> 3-Oxohexanoyl-[acp] + NADPH + H+ (R04953, EC 1.1.1.100). Catalysed by 3-oxoacyl-[acyl-carrier protein] reductase: BB934_15165, BB934_22675, BB934_16705, BB934_34420, BB934_43695, BB934_40050, BB934_36150, fabG, BB934_13335, BB934_40350.
(7) (3R)-3-Hydroxyhexanoyl-[acyl-carrier protein] <=> trans-Hex-2-enoyl-[acp]. (3R)-3-Hydroxyhexanoyl-[acyl-carrier protein] <=> trans-Hex-2-enoyl-[acp] + H2O (R04954, EC 4.2.1.59). Catalysed by 3-hydroxyacyl-[acyl-carrier protein] dehydratase / trans-2-decenoyl-[acyl-carrier protein] isomerase: BB934_12470; 3-hydroxyacyl-[acyl-carrier-protein] dehydratase: BB934_27200, BB934_13320.
(8) trans-Hex-2-enoyl-[acp] <=> Hexanoyl-[acp]. Hexanoyl-[acp] + NAD+ <=> trans-Hex-2-enoyl-[acp] + NADH + H+ (R04955, EC 1.3.1.9). Catalysed by enoyl-[acyl-carrier protein] reductase I: BB934_24245, BB934_05545, BB934_12480. Alternatively: Hexanoyl-[acp] + NADP+ <=> trans-Hex-2-enoyl-[acp] + NADPH + H+ (R04956, EC 1.3.1.10). Catalysed by enoyl-[acyl-carrier protein] reductase I: BB934_24245, BB934_05545, BB934_12480.
(9) Hexanoyl-[acp] + Malonyl-[acyl-carrier protein] => 3-Oxooctanoyl-[acp]. Hexanoyl-[acp] + Malonyl-[acyl-carrier protein] <=> 3-Oxooctanoyl-[acp] + CO2 + Acyl-carrier protein (R04957, EC 2.3.1.179, 2.3.1.41). Catalysed by 3-oxoacyl-[acyl-carrier-protein] synthase I: BB934_12475; 3-oxoacyl-[acyl-carrier-protein] synthase II: BB934_22685, BB934_13325, BB934_13330.
(10) 3-Oxooctanoyl-[acp] <=> (3R)-3-Hydroxyoctanoyl-[acyl-carrier protein]. (3R)-3-Hydroxyoctanoyl-[acyl-carrier protein] + NADP+ <=> 3-Oxooctanoyl-[acp] + NADPH + H+ (R04536, EC 1.1.1.100). Catalysed by 3-oxoacyl-[acyl-carrier protein] reductase: BB934_15165, BB934_22675, BB934_16705, BB934_34420, BB934_43695, BB934_40050, BB934_36150, fabG, BB934_13335, BB934_40350.
(11) (3R)-3-Hydroxyoctanoyl-[acyl-carrier protein] <=> trans-Oct-2-enoyl-[acp]. (3R)-3-Hydroxyoctanoyl-[acyl-carrier protein] <=> trans-Oct-2-enoyl-[acp] + H2O (R04537, EC 4.2.1.59). Catalysed by 3-hydroxyacyl-[acyl-carrier protein] dehydratase / trans-2-decenoyl-[acyl-carrier protein] isomerase: BB934_12470; 3-hydroxyacyl-[acyl-carrier-protein] dehydratase: BB934_27200, BB934_13320.
(12) trans-Oct-2-enoyl-[acp] <=> Octanoyl-[acp]. Octanoyl-[acp] + NAD+ <=> trans-Oct-2-enoyl-[acp] + NADH + H+ (R04958, EC 1.3.1.9). Catalysed by enoyl-[acyl-carrier protein] reductase I: BB934_24245, BB934_05545, BB934_12480. Alternatively: Octanoyl-[acp] + NADP+ <=> trans-Oct-2-enoyl-[acp] + NADPH + H+ (R04959, EC 1.3.1.10). Catalysed by enoyl-[acyl-carrier protein] reductase I: BB934_24245, BB934_05545, BB934_12480.
(13) Octanoyl-[acp] + Malonyl-[acyl-carrier protein] => 3-Oxodecanoyl-[acp]. Octanoyl-[acp] + Malonyl-[acyl-carrier protein] <=> 3-Oxodecanoyl-[acp] + CO2 + Acyl-carrier protein (R04960, EC 2.3.1.179, 2.3.1.41). Catalysed by 3-oxoacyl-[acyl-carrier-protein] synthase I: BB934_12475; 3-oxoacyl-[acyl-carrier-protein] synthase II: BB934_22685, BB934_13325, BB934_13330.
(14) 3-Oxodecanoyl-[acp] <=> (3R)-3-Hydroxydecanoyl-[acyl-carrier protein]. (3R)-3-Hydroxydecanoyl-[acyl-carrier protein] + NADP+ <=> 3-Oxodecanoyl-[acp] + NADPH (R04534, EC 1.1.1.100). Catalysed by 3-oxoacyl-[acyl-carrier protein] reductase: BB934_15165, BB934_22675, BB934_16705, BB934_34420, BB934_43695, BB934_40050, BB934_36150, fabG, BB934_13335, BB934_40350.
(15) (3R)-3-Hydroxydecanoyl-[acyl-carrier protein] <=> trans-Dec-2-enoyl-[acp]. (3R)-3-Hydroxydecanoyl-[acyl-carrier protein] <=> trans-Dec-2-enoyl-[acp] + H2O (R04535, EC 4.2.1.59). Catalysed by 3-hydroxyacyl-[acyl-carrier protein] dehydratase / trans-2-decenoyl-[acyl-carrier protein] isomerase: BB934_12470; 3-hydroxyacyl-[acyl-carrier-protein] dehydratase: BB934_27200, BB934_13320.
(16) trans-Dec-2-enoyl-[acp] <=> Decanoyl-[acp]. Decanoyl-[acp] + NAD+ <=> trans-Dec-2-enoyl-[acp] + NADH + H+ (R04961, EC 1.3.1.9). Catalysed by enoyl-[acyl-carrier protein] reductase I: BB934_24245, BB934_05545, BB934_12480. Alternatively: Decanoyl-[acp] + NADP+ <=> trans-Dec-2-enoyl-[acp] + NADPH + H+ (R04962, EC 1.3.1.10). Catalysed by enoyl-[acyl-carrier protein] reductase I: BB934_24245, BB934_05545, BB934_12480.
(17) Decanoyl-[acp] + Malonyl-[acyl-carrier protein] => 3-Oxododecanoyl-[acp]. Decanoyl-[acp] + Malonyl-[acyl-carrier protein] <=> 3-Oxododecanoyl-[acp] + CO2 + Acyl-carrier protein (R04963, EC 2.3.1.179, 2.3.1.41). Catalysed by 3-oxoacyl-[acyl-carrier-protein] synthase I: BB934_12475; 3-oxoacyl-[acyl-carrier-protein] synthase II: BB934_22685, BB934_13325, BB934_13330.
(18) 3-Oxododecanoyl-[acp] <=> (3R)-3-Hydroxydodecanoyl-[acyl-carrier protein]. (3R)-3-Hydroxydodecanoyl-[acyl-carrier protein] + NADP+ <=> 3-Oxododecanoyl-[acp] + NADPH + H+ (R04964, EC 1.1.1.100). Catalysed by 3-oxoacyl-[acyl-carrier protein] reductase: BB934_15165, BB934_22675, BB934_16705, BB934_34420, BB934_43695, BB934_40050, BB934_36150, fabG, BB934_13335, BB934_40350.
(19) (3R)-3-Hydroxydodecanoyl-[acyl-carrier protein] <=> trans-Dodec-2-enoyl-[acp]. (3R)-3-Hydroxydodecanoyl-[acyl-carrier protein] <=> trans-Dodec-2-enoyl-[acp] + H2O (R04965, EC 4.2.1.59). Catalysed by 3-hydroxyacyl-[acyl-carrier protein] dehydratase / trans-2-decenoyl-[acyl-carrier protein] isomerase: BB934_12470; 3-hydroxyacyl-[acyl-carrier-protein] dehydratase: BB934_27200, BB934_13320.
(20) trans-Dodec-2-enoyl-[acp] <=> Dodecanoyl-[acyl-carrier protein]. Dodecanoyl-[acyl-carrier protein] + NAD+ <=> trans-Dodec-2-enoyl-[acp] + NADH + H+ (R04724, EC 1.3.1.9). Catalysed by enoyl-[acyl-carrier protein] reductase I: BB934_24245, BB934_05545, BB934_12480. Alternatively: Dodecanoyl-[acyl-carrier protein] + NADP+ <=> trans-Dodec-2-enoyl-[acp] + NADPH + H+ (R04725, EC 1.3.1.10). Catalysed by enoyl-[acyl-carrier protein] reductase I: BB934_24245, BB934_05545, BB934_12480.
(21) Dodecanoyl-[acyl-carrier protein] + Malonyl-[acyl-carrier protein] => 3-Oxotetradecanoyl-[acp]. Dodecanoyl-[acyl-carrier protein] + Malonyl-[acyl-carrier protein] <=> 3-Oxotetradecanoyl-[acp] + CO2 + Acyl-carrier protein (R04726, EC 2.3.1.179, 2.3.1.41). Catalysed by 3-oxoacyl-[acyl-carrier-protein] synthase I: BB934_12475; 3-oxoacyl-[acyl-carrier-protein] synthase II: BB934_22685, BB934_13325, BB934_13330.
(22) 3-Oxotetradecanoyl-[acp] <=> (3R)-3-Hydroxytetradecanoyl-[acyl-carrier protein]. (3R)-3-Hydroxytetradecanoyl-[acyl-carrier protein] + NADP+ <=> 3-Oxotetradecanoyl-[acp] + NADPH + H+ (R04566, EC 1.1.1.100). Catalysed by 3-oxoacyl-[acyl-carrier protein] reductase: BB934_15165, BB934_22675, BB934_16705, BB934_34420, BB934_43695, BB934_40050, BB934_36150, fabG, BB934_13335, BB934_40350.
(23) (3R)-3-Hydroxytetradecanoyl-[acyl-carrier protein] <=> trans-Tetradec-2-enoyl-[acp]. (3R)-3-Hydroxytetradecanoyl-[acyl-carrier protein] <=> trans-Tetradec-2-enoyl-[acp] + H2O (R04568, EC 4.2.1.59). Catalysed by 3-hydroxyacyl-[acyl-carrier protein] dehydratase / trans-2-decenoyl-[acyl-carrier protein] isomerase: BB934_12470; 3-hydroxyacyl-[acyl-carrier-protein] dehydratase: BB934_27200, BB934_13320.
(24) trans-Tetradec-2-enoyl-[acp] <=> Tetradecanoyl-[acp]. Tetradecanoyl-[acp] + NAD+ <=> trans-Tetradec-2-enoyl-[acp] + NADH + H+ (R04966, EC 1.3.1.9). Catalysed by enoyl-[acyl-carrier protein] reductase I: BB934_24245, BB934_05545, BB934_12480. Alternatively: Tetradecanoyl-[acp] + NADP+ <=> trans-Tetradec-2-enoyl-[acp] + NADPH + H+ (R04967, EC 1.3.1.10). Catalysed by enoyl-[acyl-carrier protein] reductase I: BB934_24245, BB934_05545, BB934_12480.
(25) Tetradecanoyl-[acp] + Malonyl-[acyl-carrier protein] => 3-Oxohexadecanoyl-[acp]. Tetradecanoyl-[acp] + Malonyl-[acyl-carrier protein] <=> 3-Oxohexadecanoyl-[acp] + CO2 + Acyl-carrier protein (R04968, EC 2.3.1.179, 2.3.1.41). Catalysed by 3-oxoacyl-[acyl-carrier-protein] synthase I: BB934_12475; 3-oxoacyl-[acyl-carrier-protein] synthase II: BB934_22685, BB934_13325, BB934_13330.
(26) 3-Oxohexadecanoyl-[acp] <=> (3R)-3-Hydroxypalmitoyl-[acyl-carrier protein]. (3R)-3-Hydroxypalmitoyl-[acyl-carrier protein] + NADP+ <=> 3-Oxohexadecanoyl-[acp] + NADPH + H+ (R04543, EC 1.1.1.100). Catalysed by 3-oxoacyl-[acyl-carrier protein] reductase: BB934_15165, BB934_22675, BB934_16705, BB934_34420, BB934_43695, BB934_40050, BB934_36150, fabG, BB934_13335, BB934_40350.
(27) (3R)-3-Hydroxypalmitoyl-[acyl-carrier protein] <=> trans-Hexadec-2-enoyl-[acp]. (3R)-3-Hydroxypalmitoyl-[acyl-carrier protein] <=> trans-Hexadec-2-enoyl-[acp] + H2O (R04544, EC 4.2.1.59). Catalysed by 3-hydroxyacyl-[acyl-carrier protein] dehydratase / trans-2-decenoyl-[acyl-carrier protein] isomerase: BB934_12470; 3-hydroxyacyl-[acyl-carrier-protein] dehydratase: BB934_27200, BB934_13320.
(28) trans-Hexadec-2-enoyl-[acp] <=> Hexadecanoyl-[acp]. Hexadecanoyl-[acp] + NAD+ <=> trans-Hexadec-2-enoyl-[acp] + NADH + H+ (R04969, EC 1.3.1.9). Catalysed by enoyl-[acyl-carrier protein] reductase I: BB934_24245, BB934_05545, BB934_12480. Alternatively: Hexadecanoyl-[acp] + NADP+ <=> trans-Hexadec-2-enoyl-[acp] + NADPH + H+ (R04970, EC 1.3.1.10). Catalysed by enoyl-[acyl-carrier protein] reductase I: BB934_24245, BB934_05545, BB934_12480.

Reaction sequence 2 (genes listed for only part of it)
(1) Acetyl-CoA <=> Malonyl-CoA. ATP + Acetyl-CoA + HCO3- <=> ADP + Orthophosphate + Malonyl-CoA (R00742, EC 6.4.1.2). Catalysed by acetyl-CoA carboxylase, biotin carboxylase subunit: BB934_31950, BB934_01685; acetyl-CoA carboxylase carboxyl transferase subunit alpha: BB934_14845; acetyl-CoA carboxylase carboxyl transferase subunit beta: BB934_38730, BB934_11345; acetyl-CoA carboxylase biotin carboxyl carrier protein: BB934_31935, BB934_31955, BB934_01680.
(2) Malonyl-CoA => Malonyl-[acyl-carrier protein]. Malonyl-CoA + Acyl-carrier protein <=> CoA + Malonyl-[acyl-carrier protein] (R01626, EC 2.3.1.39). Catalysed by [acyl-carrier-protein] S-malonyltransferase: BB934_22670.
(3) From the substrate of step 1: Acetyl-CoA => Acetyl-[acyl-carrier protein]. Reaction R01624. No gene is listed for this step.
(4) Acetyl-[acyl-carrier protein] + Malonyl-[acyl-carrier protein] => Acetoacetyl-[acp]. Reaction R04355 (BB934_12475, BB934_22685, BB934_13325, BB934_13330), as in step 1 of reaction sequence 1.
Alternative to steps 3-4: Acetyl-CoA + Malonyl-[acyl-carrier protein] => Acetoacetyl-[acp]. Acetyl-CoA + Malonyl-[acyl-carrier protein] <=> Acetoacetyl-[acp] + CoA + CO2 (R10707, EC 2.3.1.180). Catalysed by 3-oxoacyl-[acyl-carrier-protein] synthase III: BB934_27005.

Further reactions
Hexadecanoic acid => Palmitoyl-CoA. ATP + Hexadecanoic acid + CoA <=> AMP + Palmitoyl-CoA + Diphosphate (R01280, EC 6.2.1.3). Catalysed by long-chain-fatty-acid---CoA ligase: BB934_18530, BB934_22950.
Acyl-[acyl-carrier protein] + Malonyl-[acyl-carrier protein] => 3-Oxoacyl-[acyl-carrier protein]. Acyl-[acyl-carrier protein] + Malonyl-[acyl-carrier protein] <=> 3-Oxoacyl-[acyl-carrier protein] + CO2 + Acyl-carrier protein (R02768, EC 2.3.1.179, 2.3.1.41). Catalysed by 3-oxoacyl-[acyl-carrier-protein] synthase I: BB934_12475; 3-oxoacyl-[acyl-carrier-protein] synthase II: BB934_22685, BB934_13325, BB934_13330.
3-Oxoacyl-[acyl-carrier protein] <=> (3R)-3-Hydroxyacyl-[acyl-carrier protein]. (3R)-3-Hydroxyacyl-[acyl-carrier protein] + NADP+ <=> 3-Oxoacyl-[acyl-carrier protein] + NADPH + H+ (R02767, EC 1.1.1.100). Catalysed by 3-oxoacyl-[acyl-carrier protein] reductase: BB934_15165, BB934_22675, BB934_16705, BB934_34420, BB934_43695, BB934_40050, BB934_36150, fabG, BB934_13335, BB934_40350.
(3R)-3-Hydroxyacyl-[acyl-carrier protein] <=> trans-2,3-Dehydroacyl-[acyl-carrier protein]. (3R)-3-Hydroxyacyl-[acyl-carrier protein] <=> trans-2,3-Dehydroacyl-[acyl-carrier protein] + H2O (R10208, EC 4.2.1.59). Catalysed by 3-hydroxyacyl-[acyl-carrier protein] dehydratase / trans-2-decenoyl-[acyl-carrier protein] isomerase: BB934_12470; 3-hydroxyacyl-[acyl-carrier-protein] dehydratase: BB934_27200, BB934_13320.
trans-2,3-Dehydroacyl-[acyl-carrier protein] <=> Acyl-[acyl-carrier protein]. Acyl-[acyl-carrier protein] + NAD+ <=> trans-2,3-Dehydroacyl-[acyl-carrier protein] + NADH + H+ (R01403, EC 1.3.1.9). Catalysed by enoyl-[acyl-carrier protein] reductase I: BB934_24245, BB934_05545, BB934_12480.
trans-2,3-Dehydroacyl-[acyl-carrier protein] <=> Acyl-[acyl-carrier protein]. Acyl-[acyl-carrier protein] + NADP+ <=> trans-2,3-Dehydroacyl-[acyl-carrier protein] + NADPH + H+ (R01404, EC 1.3.1.10). Catalysed by enoyl-[acyl-carrier protein] reductase I: BB934_24245, BB934_05545, BB934_12480.
Hexadecanoyl-[acp] + Malonyl-[acyl-carrier protein] => 3-Oxostearoyl-[acp]. Hexadecanoyl-[acp] + Malonyl-[acyl-carrier protein] <=> 3-Oxostearoyl-[acp] + Acyl-carrier protein + CO2 (R07762, EC 2.3.1.179, 2.3.1.41). Catalysed by 3-oxoacyl-[acyl-carrier-protein] synthase I: BB934_12475; 3-oxoacyl-[acyl-carrier-protein] synthase II: BB934_22685, BB934_13325, BB934_13330.
3-Oxostearoyl-[acp] <=> (3R)-3-Hydroxyoctadecanoyl-[acyl-carrier protein]. 3-Oxostearoyl-[acp] + NADPH + H+ <=> (3R)-3-Hydroxyoctadecanoyl-[acyl-carrier protein] + NADP+ (R07763, EC 1.1.1.100). Catalysed by 3-oxoacyl-[acyl-carrier protein] reductase: BB934_15165, BB934_22675, BB934_16705, BB934_34420, BB934_43695, BB934_40050, BB934_36150, fabG, BB934_13335, BB934_40350.
(3R)-3-Hydroxyoctadecanoyl-[acyl-carrier protein] <=> (2E)-Octadecenoyl-[acp]. (3R)-3-Hydroxyoctadecanoyl-[acyl-carrier protein] <=> (2E)-Octadecenoyl-[acp] + H2O (R07764, EC 2.3.1.-, 4.2.1.-). Catalysed by 3-hydroxyacyl-[acyl-carrier-protein] dehydratase: BB934_27200, BB934_13320.
(2E)-Octadecenoyl-[acp] <=> Octadecanoyl-[acyl-carrier protein]. (2E)-Octadecenoyl-[acp] + NADH + H+ <=> Octadecanoyl-[acyl-carrier protein] + NAD+ (R07765, EC 1.3.1.9). Catalysed by enoyl-[acyl-carrier protein] reductase I: BB934_24245, BB934_05545, BB934_12480.
trans-Dec-2-enoyl-[acp] <=> cis-Dec-3-enoyl-[acp] (R07639, EC 5.3.3.14). Catalysed by 3-hydroxyacyl-[acyl-carrier protein] dehydratase / trans-2-decenoyl-[acyl-carrier protein] isomerase: BB934_12470.
Long-chain fatty acid => Long-chain acyl-CoA. ATP + Long-chain fatty acid + CoA <=> AMP + Diphosphate + Long-chain acyl-CoA (R00390, EC 6.2.1.3). Catalysed by long-chain-fatty-acid---CoA ligase: BB934_18530, BB934_22950.

Other genes on the map
BB934_22680: acyl carrier protein [K02078]

Compounds on the reference map, across all species
Acetyl-CoA; Malonyl-CoA; Palmitoyl-CoA; Acyl-[acyl-carrier protein]; Acyl-carrier protein; Hexadecanoic acid; Malonate; Long-chain fatty acid; 3-Oxoacyl-[acyl-carrier protein]; trans-2,3-Dehydroacyl-[acyl-carrier protein]; (9Z)-Octadecenoic acid; Oleoyl-[acyl-carrier protein]; Malonyl-[acyl-carrier protein]; (3R)-3-Hydroxyacyl-[acyl-carrier protein]; Octadecanoic acid; Decanoic acid; Dodecanoic acid; Long-chain acyl-CoA; Acetyl-[acyl-carrier protein]; Octadecanoyl-[acyl-carrier protein]; cis-Dec-3-enoyl-[acp]; But-2-enoyl-[acyl-carrier protein]; (3R)-3-Hydroxybutanoyl-[acyl-carrier protein]; (3R)-3-Hydroxydecanoyl-[acyl-carrier protein]; (3R)-3-Hydroxyoctanoyl-[acyl-carrier protein]; (3R)-3-Hydroxypalmitoyl-[acyl-carrier protein]; (3R)-3-Hydroxytetradecanoyl-[acyl-carrier protein]; Dodecanoyl-[acyl-carrier protein]; Acetoacetyl-[acp]; Butyryl-[acp]; 3-Oxohexanoyl-[acp]; (3R)-3-Hydroxyhexanoyl-[acyl-carrier protein]; trans-Hex-2-enoyl-[acp]; Hexanoyl-[acp]; 3-Oxooctanoyl-[acp]; trans-Oct-2-enoyl-[acp]; Octanoyl-[acp]; 3-Oxodecanoyl-[acp]; trans-Dec-2-enoyl-[acp]; Decanoyl-[acp]; 3-Oxododecanoyl-[acp]; (3R)-3-Hydroxydodecanoyl-[acyl-carrier protein]; trans-Dodec-2-enoyl-[acp]; 3-Oxotetradecanoyl-[acp]; trans-Tetradec-2-enoyl-[acp]; Tetradecanoyl-[acp]; 3-Oxohexadecanoyl-[acp]; trans-Hexadec-2-enoyl-[acp]; Hexadecanoyl-[acp]; Octanoic acid; Tetradecanoic acid; (9Z)-Hexadecenoic acid; 3-Oxostearoyl-[acp]; (3R)-3-Hydroxyoctadecanoyl-[acyl-carrier protein]; (2E)-Octadecenoyl-[acp]; Hexadecenoyl-[acyl-carrier protein]; Long-chain acyl-[acyl-carrier protein]; n-7 Unsaturated acyl-[acyl-carrier protein]

Name of this pathway: Fatty acid biosynthesis - Microvirga ossetica
KEGG pathway moc00061
Class: Metabolism > Lipid metabolism

Modules complete in this genome
beta-Oxidation, acyl-CoA synthesis (M00086)
Fatty acid biosynthesis, initiation (M00082)
Fatty acid biosynthesis, elongation (M00083)

Related pathways
Citrate cycle (TCA cycle); Fatty acid degradation; beta-Alanine metabolism; Glycerolipid metabolism; Glycerophospholipid metabolism; Pyruvate metabolism; Lipoic acid metabolism
